Organism: Streptomyces pactum. Proteins placed by automatic annotation (unreviewed entries).

Sub-pathway: 2-hydroxy-3-oxobutyl phosphate from D-ribulose 5-phosphate
Step 1 of 1: 3,4-dihydroxy-2-butanone-4-phosphate synthase (EC 4.1.99.12); GTP cyclohydrolase II (EC 3.5.4.25). Genes: ribBA (B1H29_30385, A0A1S6JFU3)
  D-ribulose 5-phosphate = (2S)-2-hydroxy-3-oxobutyl phosphate + formate + H(+) [RHEA:18457]
  GTP + 4 H2O = 2,5-diamino-6-hydroxy-4-(5-phosphoribosylamino)-pyrimidine + formate + 2 phosphate + 3 H(+) [RHEA:23704]

Sub-pathway: 5-amino-6-(D-ribitylamino)uracil from GTP
Step 1 of 4: GTP cyclohydrolase II (EC 3.5.4.25). Genes: ribA (B1H29_06010, A0A1S6J462)
  GTP + 4 H2O = 2,5-diamino-6-hydroxy-4-(5-phosphoribosylamino)-pyrimidine + formate + 2 phosphate + 3 H(+) [RHEA:23704]
Step 2 of 4: diaminohydroxyphosphoribosylaminopyrimidine deaminase (EC 3.5.4.26); 5-amino-6-(5-phosphoribosylamino)uracil reductase (EC 1.1.1.193). Genes: B1H29_19735 (A0A1S6JK10)
  2,5-diamino-6-hydroxy-4-(5-phosphoribosylamino)-pyrimidine + H2O + H(+) = 5-amino-6-(5-phospho-D-ribosylamino)uracil + NH4(+) [RHEA:21868]
  5-amino-6-(5-phospho-D-ribitylamino)uracil + NADP(+) = 5-amino-6-(5-phospho-D-ribosylamino)uracil + NADPH + H(+) [RHEA:17845]

Sub-pathway: riboflavin from 2-hydroxy-3-oxobutyl phosphate and 5-amino-6-(D-ribitylamino)uracil
Step 1 of 2: 6,7-dimethyl-8-ribityllumazine synthase (EC 2.5.1.78). Genes: ribH (B1H29_30390, A0A1S6JFX3)
  (2S)-2-hydroxy-3-oxobutyl phosphate + 5-amino-6-(D-ribitylamino)uracil = 6,7-dimethyl-8-(1-D-ribityl)lumazine + phosphate + 2 H2O + H(+) [RHEA:26152]

Pathway: riboflavin biosynthesis (cofactor biosynthesis) in Streptomyces pactum.
